Pyruvate metabolism in Brevibacillus borstelensis AK1
Subsystem of AGORA2 Brevibacillus borstelensis AK1, a genome-scale metabolic model of Brevibacillus borstelensis AK1, version 2.01. It holds 8 reactions and 21 genes.

reaction | equation | compartment | EC | gene rule | PMID
aldehyde dehydrogenase (aminoacetaldehyde, nad[c]) | Aminoacetaldehyde + H2O + NAD+ ⇌ Glycine + 2 H+ + NADH | cytosol | 1.2.1.3 | g.31926.CDS.4754 or g.31926.CDS.1418 or g.31926.CDS.1228 or g.31926.CDS.4941 or g.31926.CDS.559 | -
Acetyl-CoA:carbon-dioxide ligase (ADP-forming) | Acetyl-CoA + Carboxybiotin-carboxyl-carrier protein → Holocarboxylase (biotin covalent bound to Lys residue of apoC) + Malonyl-CoA | cytosol | 6.4.1.2 | (g.31926.CDS.2555 or g.31926.CDS.1652) and (g.31926.CDS.1652 or g.31926.CDS.2416) | -
alcohol dehydrogenase (glycerol) | D-Glyceraldehyde + H+ + NADH ⇌ Glycerol + NAD+ | cytosol | 1.1.1.1 | g.31926.CDS.1464 or g.31926.CDS.4722 or g.31926.CDS.3286 or g.31926.CDS.5231 or g.31926.CDS.4195 or g.31926.CDS.525 | -
alcohol dehydrogenase (butanol) | butanol + NAD+ ⇌ Butanal + H+ + NADH | cytosol | 1.1.1.- | g.31926.CDS.2815 and unknown gene | -
S lactate acetaldehyde lyase formate forming | L-lactate → Acetaldehyde + Formate | cytosol | - | g.31926.CDS.4647 or g.31926.CDS.162 | -
Malic Enzyme (NADP) | L-malate + NADP+ → CO2 + NADPH + Pyruvate | cytosol | 1.1.1.40 | g.31926.CDS.2270 | -
Methylglyoxal Synthase | Dihydroxyacetone phosphate → methylglyoxal + phosphate | cytosol | 4.2.3.3 | g.31926.CDS.959 | -
Lactoylglutathione Lyase | Reduced glutathione + methylglyoxal → (R)-S-lactoylglutathionate(1-) | cytosol | 4.4.1.5 | g.31926.CDS.4697 or g.31926.CDS.1983 | -

Genes: g.31926.CDS.4754, g.31926.CDS.1418, g.31926.CDS.1228, g.31926.CDS.4941, g.31926.CDS.559, g.31926.CDS.2555, g.31926.CDS.1652, g.31926.CDS.2416, g.31926.CDS.1464, g.31926.CDS.4722, g.31926.CDS.3286, g.31926.CDS.5231, g.31926.CDS.4195, g.31926.CDS.525, g.31926.CDS.2815, g.31926.CDS.4647, g.31926.CDS.162, g.31926.CDS.4697, g.31926.CDS.1983, g.31926.CDS.2270, g.31926.CDS.959